Tetrahydrofolate biosynthesis in Thiopseudomonas alkaliphila

Class: Cofactor biosynthesis. Proteins placed by automatic annotation (unreviewed entries).

Sub-pathway: 2-amino-4-hydroxy-6-hydroxymethyl-7,8-dihydropteridine diphosphate from 7,8-dihydroneopterin triphosphate
Step 3 of 4: dihydroneopterin aldolase (EC 4.1.2.25); 7,8-dihydroneopterin epimerase (EC 5.1.99.8). Genes: AKN88_07970 (A0A0K1XEP1)
  7,8-dihydroneopterin = 6-hydroxymethyl-7,8-dihydropterin + glycolaldehyde [RHEA:10540]
  7,8-dihydroneopterin = 7,8-dihydromonapterin [RHEA:45328]

Sub-pathway: 7,8-dihydrofolate from 2-amino-4-hydroxy-6-hydroxymethyl-7,8-dihydropteridine diphosphate and 4-aminobenzoate
Step 1 of 2: dihydropteroate synthase (EC 2.5.1.15). Genes: AKN88_03580 (A0A0K1XD69), folP (AKN88_09090, A0A0K1XFB9)
  (7,8-dihydropterin-6-yl)methyl diphosphate + 4-aminobenzoate = 7,8-dihydropteroate + diphosphate [RHEA:19949]
Step 2 of 2: tetrahydrofolate synthase (EC 6.3.2.17); dihydrofolate synthase (EC 6.3.2.12). Genes: AKN88_09505 (A0A0K1XFW2)
  (6S)-5,6,7,8-tetrahydrofolyl-(gamma-L-Glu)(n) + L-glutamate + ATP = (6S)-5,6,7,8-tetrahydrofolyl-(gamma-L-Glu)(n+1) + ADP + phosphate + H(+) [RHEA:10580]
  7,8-dihydropteroate + L-glutamate + ATP = 7,8-dihydrofolate + ADP + phosphate + H(+) [RHEA:23584]
  (6R)-5,10-methylenetetrahydrofolyl-(gamma-L-Glu)(n) + L-glutamate + ATP = (6R)-5,10-methylenetetrahydrofolyl-(gamma-L-Glu)(n+1) + ADP + phosphate + H(+) [RHEA:51912]
  10-formyltetrahydrofolyl-(gamma-L-Glu)(n) + L-glutamate + ATP = 10-formyltetrahydrofolyl-(gamma-L-Glu)(n+1) + ADP + phosphate + H(+) [RHEA:51904]

Sub-pathway: 5,6,7,8-tetrahydrofolate from 7,8-dihydrofolate
Step 1 of 1: dihydrofolate reductase (EC 1.5.1.3). Genes: AKN88_05225 (A0A0K1XDJ6)
  (6S)-5,6,7,8-tetrahydrofolate + NADP(+) = 7,8-dihydrofolate + NADPH + H(+) [RHEA:15009]

Not placed at a step:
Other members. Genes: AKN88_03860 (A0A0K1XCR1), AKN88_07975 (A0A0K1XEV4)
